Glycerolipid metabolism - Candidatus Electrothrix communis
KEGG pathway ecom00561
Organism: Candidatus Electrothrix communis (Prokaryotes > Bacteria > Thermodesulfobacteriota > Electrothrix)
Derived from the reference map by orthology, which does not show that the pathway is active here.
Class: Metabolism > Lipid metabolism

Reactions:
  1-Acyl-sn-glycerol 3-phosphate => Phosphatidate. Phosphatidate + CoA <=> 1-Acyl-sn-glycerol 3-phosphate + Acyl-CoA (R02241, EC 2.3.1.51). Catalysed by 1-acyl-sn-glycerol-3-phosphate acyltransferase: QTN59_13340, QTN59_14405.
  Acyl phosphate + sn-Glycerol 3-phosphate => 1-Acyl-sn-glycerol 3-phosphate. Acyl phosphate + sn-Glycerol 3-phosphate <=> 1-Acyl-sn-glycerol 3-phosphate + Orthophosphate (R12241, EC 2.3.1.275). Catalysed by acyl phosphate:glycerol-3-phosphate acyltransferase: plsY (QTN59_18535).
  1,2-Diacyl-sn-glycerol => Phosphatidate. ATP + 1,2-Diacyl-sn-glycerol <=> ADP + Phosphatidate (R02240, EC 2.7.1.107). Catalysed by diacylglycerol kinase (ATP): QTN59_10310, QTN59_11760.
  Glycerol <=> D-Glyceraldehyde. Glycerol + NADP+ <=> D-Glyceraldehyde + NADPH + H+ (R01041, EC 1.1.1.2). Catalysed by alcohol dehydrogenase (NADP+): QTN59_10180.
  Acyl-[acyl-carrier protein] => Acyl phosphate. Acyl-[acyl-carrier protein] + Orthophosphate <=> Acyl phosphate + Acyl-carrier protein (R12240, EC 2.3.1.274). Catalysed by phosphate acyltransferase: plsX (QTN59_14220).
